Organism: Acer truncatum
Source: MapMan bin assignment (PLAZA 5.0)

Genes assigned to this bin (1):
- Atru.chr9.1157

MapMan bin: RNA processing > RNA surveillance > non-canonical RNA decapping and decay > decapping nuclease (DXO1)
Identifier: 16.4.3.1
Parent bin: RNA processing > RNA surveillance > non-canonical RNA decapping and decay
